Histidine metabolism in unclassified Prevotellaceae (metagenomic species pangenome msp_0547)
Subsystem of Gut microbiome atlas model msp_0547, a genome-scale metabolic model of unclassified Prevotellaceae (metagenomic species pangenome msp_0547). It holds 8 reactions.
The model file names no subsystems; reactions are grouped by the subsystem or pathway that their identifiers have in BiGG, VMH, KEGG or MetaCyc, so a group may be only a fragment of its pathway.

1. 1-(5-Phospho-D-ribosyl)-ATP:pyrophosphate phosphoribosyl-transferase, EC 2.4.2.17
   ATP + PRPP => PPi + Phosphoribosyl-ATP  (cytosol)

2. Phosphoribosyl-ATP pyrophosphohydrolase, EC 3.6.1.31
   H2O + Phosphoribosyl-ATP => PPi + Phosphoribosyl-AMP  (cytosol)

3. 1-(5-phospho-D-ribosyl)-AMP 1,6-hydrolase, EC 3.5.4.19
   H2O + Phosphoribosyl-AMP <=> phosphoribosylformiminoaicar-phosphate  (cytosol)

4. N-(5'-Phospho-D-ribosylformimino)-5-amino-1-, EC 5.3.1.16
   phosphoribosylformiminoaicar-phosphate <=> phosphoribulosylformimino-AICAR-phosphate  (cytosol)

5. Imidazole-glycerol-3-phosphate synthase, EC 2.4.2.-, 4.1.3.-, 4.3.2.10
   L-Glutamine + phosphoribulosylformimino-AICAR-phosphate => L-Glutamate + H+ + D-erythro-imidazol-glycerol-phosphate + AICAR  (cytosol)

6. 5-Amino-2-oxopentanoate:2-oxoglutarate aminotransferase, EC 2.6.1.9
   2-Oxoglutarate + L-histidinol-phosphate <=> L-Glutamate + imidazole acetol-phosphate  (cytosol)

7. D-erythro-1-(Imidazol-4-yl)glycerol 3-phosphate hydro-lyase, EC 4.2.1.19
   D-erythro-imidazol-glycerol-phosphate => H2O + imidazole acetol-phosphate  (cytosol)

8. L-Histidinol-phosphate phosphohydrolase, EC 3.1.3.15
   H2O + L-histidinol-phosphate => Phosphate + H+ + L-Histidinol  (cytosol)